Organism: Rattus norvegicus (translated from human by orthology)

Regulation collected from pathway and interaction resources:
1. E2f4 regulates transcription of [this gene product] [HTRIdb; PMID 17531812]
2. Binding partners, no direction known: Timm10 [HINT, SPIKE; PMID 14726512, 32901109, 33961781, 17145710]; Timm9 [HINT, SPIKE; PMID 14726512, 32901109, 17145710]

Target: Timm10b
Identifier: A0A096MK46